A KEGG organism pathway
Organism: Actinoplanes sp. SE50 (Prokaryotes > Bacteria > Actinomycetota > Actinoplanes)
Genes are placed on KEGG's reference pathway by orthology. The organism may not use every step.

[Reactions]
  Formaldehyde => Formate. Formaldehyde + NAD+ + H2O <=> Formate + NADH + H+ (R00604, EC 1.2.1.46). Catalysed by glutathione-independent formaldehyde dehydrogenase: ACWT_1226.
  Chloroacetaldehyde => Chloroacetic acid. Chloroacetaldehyde + NAD+ + H2O <=> Chloroacetic acid + NADH + H+ (R05286, EC 1.2.1.3). Catalysed by aldehyde dehydrogenase (NAD+): ACWT_7541, ACWT_7624.
  trans-3-Chloro-2-propene-1-ol => trans-3-Chloroallyl aldehyde. trans-3-Chloro-2-propene-1-ol + NAD+ <=> trans-3-Chloroallyl aldehyde + NADH + H+ (R05233, EC 1.1.1.1). Catalysed by alcohol dehydrogenase, propanol-preferring: ACWT_6385.
  trans-3-Chloroallyl aldehyde => trans-3-Chloroacrylic acid. trans-3-Chloroallyl aldehyde + H2O <=> trans-3-Chloroacrylic acid + 2 H+ (R05237, EC 1.2.1.3). Catalysed by aldehyde dehydrogenase (NAD+): ACWT_7541, ACWT_7624.
  cis-3-Chloro-2-propene-1-ol => cis-3-Chloroallyl aldehyde. cis-3-Chloro-2-propene-1-ol + NAD+ <=> cis-3-Chloroallyl aldehyde + NADH + H+ (R05234, EC 1.1.1.1). Catalysed by alcohol dehydrogenase, propanol-preferring: ACWT_6385.
  cis-3-Chloroallyl aldehyde => cis-3-Chloroacrylic acid. cis-3-Chloroallyl aldehyde + H2O <=> cis-3-Chloroacrylic acid + 2 H+ (R05238, EC 1.2.1.3). Catalysed by aldehyde dehydrogenase (NAD+): ACWT_7541, ACWT_7624.

Name of this pathway: Chloroalkane and chloroalkene degradation - Actinoplanes sp. SE50
KEGG pathway acts00625
Class: Metabolism > Xenobiotics biodegradation and metabolism
